Taurine and hypotaurine metabolism - Saccharophagus degradans
KEGG pathway sde00430
Organism: Saccharophagus degradans (Prokaryotes > Bacteria > other Gammaproteobacteria > Saccharophagus)
Genes are placed on KEGG's reference pathway by orthology. The organism may not use every step.
Class: Metabolism > Metabolism of other amino acids

## Reactions
- L-Glutamate => 2-Oxoglutarate. L-Glutamate + NAD+ + H2O <=> 2-Oxoglutarate + Ammonia + NADH + H+ (R00243, EC 1.4.1.2). Catalysed by glutamate dehydrogenase: Sde_1748.
- Taurine => 5-L-Glutamyl-taurine. (5-L-Glutamyl)-peptide + Taurine <=> Peptide + 5-L-Glutamyl-taurine (R01687, EC 2.3.2.2). Catalysed by gamma-glutamyltranspeptidase / glutathione hydrolase: Sde_1303.
